Organism: Bradyrhizobium cytisi. Proteins placed by automatic annotation (unreviewed entries).

Member: dTDP-4-dehydrorhamnose reductase (EC 1.1.1.133). Genes: FXB38_12735 (A0A5S4WSM4)
  dTDP-beta-L-rhamnose + NADP(+) = dTDP-4-dehydro-beta-L-rhamnose + NADPH + H(+) [RHEA:21796]

Pathway: dTDP-L-rhamnose biosynthesis (carbohydrate biosynthesis) in Bradyrhizobium cytisi.
